# LPERR01G37140 targets

Organism: Leersia perrieri
Source: PlantRegMap
Method: promoter motif matches that lie in conserved elements or pass the FunTFBS conservation filter

Targets with a functional binding site (FunTFBS) (3):
EPlLPEG00000001861, LPERR09G15640, LPERR12G10710

Targets with a motif in a conserved element (32):
EPlLPEG00000000680, EPlLPEG00000000681, EPlLPEG00000000691, EPlLPEG00000000692, EPlLPEG00000001149, EPlLPEG00000001150, LPERR01G08180, LPERR01G18090, LPERR02G03470, LPERR02G08400, LPERR02G12550, LPERR02G14640, LPERR02G16990, LPERR02G26500, LPERR03G08010, LPERR03G12340, LPERR03G27470, LPERR04G04580, LPERR04G26130, LPERR06G01770, LPERR06G06500, LPERR06G08330, LPERR06G13430, LPERR07G11270, LPERR07G15240,
LPERR07G23530, LPERR10G02890, LPERR10G14590, LPERR11G13480, LPERR12G06290, LPERR12G07600, LPERR12G08330
